Biosynthesis of various alkaloids - Klebsiella electrica
KEGG pathway ree00996
Organism: Klebsiella electrica (Prokaryotes > Bacteria > Enterobacteria > Klebsiella)
The steps and any description are KEGG's general ones. This genome's genes are matched to them by orthology.
Class: Metabolism > Biosynthesis of other secondary metabolites

[Reactions]
Feruloyl-CoA => 4-Hydroxy-3-methoxyphenyl-beta-hydroxypropanoyl-CoA. Feruloyl-CoA + H2O <=> 4-Hydroxy-3-methoxyphenyl-beta-hydroxypropanoyl-CoA (R05772, EC 4.1.2.61). Catalysed by feruloyl-CoA hydratase/lyase: electrica_04643.
4-Hydroxy-3-methoxyphenyl-beta-hydroxypropanoyl-CoA <=> 4-Hydroxy-3-methoxy-benzaldehyde + Acetyl-CoA (R05773, EC 4.1.2.61). Catalysed by feruloyl-CoA hydratase/lyase: electrica_04643.
